Organism: Roseicyclus persicicus. Proteins placed by automatic annotation (unreviewed entries).

Member: 3-deoxy-8-phosphooctulonate synthase (EC 2.5.1.55). Genes: kdsA (HCU73_00765, A0A7X6GXH1), kdsA (HCU73_12155, A0A7X6GZN1)
  D-arabinose 5-phosphate + phosphoenolpyruvate + H2O = 3-deoxy-alpha-D-manno-2-octulosonate-8-phosphate + phosphate [RHEA:14053]

Pathway: lipopolysaccharide biosynthesis (bacterial outer membrane biogenesis) in Roseicyclus persicicus.
